Gut microbiome atlas model msp_0056: Riboflavin metabolism
Organism: unclassified Lachnoclostridium (metagenomic species pangenome msp_0056)
10 reactions.
The model file names no subsystems; reactions are grouped by the subsystem or pathway that their identifiers have in BiGG, VMH, KEGG or MetaCyc, so a group may be only a fragment of its pathway.

1. GTP 7,8-8,9-dihydrolase (pyrophosphate-forming), EC 3.5.4.25
   3 H2O + GTP → PPi + Formate + H+ + 2,5-Diamino-6-(5'-phosphoribosylamino)-4-pyrimidineone  (cytosol)

2. 2,5-Diamino-6-hydroxy-4-(5-phosphoribosylamino)-pyrimidine, EC 3.5.4.26
   H2O + H+ + 2,5-Diamino-6-(5'-phosphoribosylamino)-4-pyrimidineone → NH3 + 5-Amino-6--5-phosphoribosylaminouracil  (cytosol)

3. 5-amino-6-(5-phosphoribitylamino)uracil:NADP+ 1'-oxidoreductase, EC 1.1.1.193
   NADPH + H+ + 5-Amino-6--5-phosphoribosylaminouracil → NADP + 5-Amino-6--5-phosphoribitylaminouracil  (cytosol)

4. pyrimidine phosphatase, EC 3.1.3.-
   H2O + 5-Amino-6--5-phosphoribitylaminouracil → Phosphate + H+ + 4--1-D-Ribitylamino-5-aminouracil  (cytosol)

5. 6,7-Dimethyl-8-(1-D-ribityl)lumazine:6,7-dimethyl-8-(1-D-ribityl), EC 2.5.1.9
   4--1-D-Ribitylamino-5-aminouracil + 3-4-dihydroxy-2-butanone4-phosphate ⇌ 2 H2O + Phosphate + H+ + 6-7-Dimethyl-8--1-D-ribityllumazine  (cytosol)

6. 6,7-Dimethyl-8-(1-D-ribityl)lumazine:6,7-dimethyl-8-(1-D-ribityl), EC 2.5.1.9
   2 6-7-Dimethyl-8--1-D-ribityllumazine → Riboflavin + 4--1-D-Ribitylamino-5-aminouracil  (cytosol)

7. ATP:riboflavin 5'-phosphotransferase, EC 2.7.1.26
   ATP + Riboflavin → ADP + FMN  (cytosol)

8. ATP:FMN adenylyltransferase, EC 2.7.7.2
   ATP + FMN → PPi + FAD  (cytosol)

9. Riboflavin-5-phosphate phosphohydrolase (acid optimum), EC 3.1.3.2
   H2O + FMN → Phosphate + H+ + Riboflavin  (cytosol)

10. 3,4-Dihydroxy-2-butanone 4-phosphate synthase, EC 4.1.99.12
   D-Ribulose5-phosphate → Formate + H+ + 3-4-dihydroxy-2-butanone4-phosphate  (cytosol)